L-lysine degradation via saccharopine pathway in Marinobacter daqiaonensis

Class: Amino-acid degradation. Proteins placed by automatic annotation (unreviewed entries).

Sub-pathway: glutaryl-CoA from L-lysine
Step 6 of 6: dihydrolipoyllysine-residue succinyltransferase (EC 2.3.1.61). Genes: SAMN05216203_0267 (A0A1I6GMF6)
  N(6)-[(R)-dihydrolipoyl]-L-lysyl-[protein] + succinyl-CoA = N(6)-[(R)-S(8)-succinyldihydrolipoyl]-L-lysyl-[protein] + CoA [RHEA:15213]
